Caffeine metabolism - Arachis hypogaea (peanut)
KEGG pathway ahf00232
Organism: Arachis hypogaea (peanut) (Eukaryotes > Plants > Eudicots > Pea family)
The steps and any description are KEGG's general ones. This genome's genes are matched to them by orthology.
Class: Metabolism > Biosynthesis of other secondary metabolites

Reactions
* 1-Methylxanthine => 1-Methyluric acid. 1-Methylxanthine + H2O + Oxygen <=> 1-Methyluric acid + Hydrogen peroxide (R07942, EC 1.17.3.2). Catalysed by xanthine dehydrogenase/oxidase: 112706649, 112771662.
* 1,3,7-Trimethyluric acid => 3,6,8-Trimethylallantoin. 1,3,7-Trimethyluric acid + Oxygen + 2 H2O <=> 3,6,8-Trimethylallantoin + CO2 + Hydrogen peroxide (R07981, EC 1.7.3.3). Catalysed by urate oxidase: 112727467, 112727863, 112744064, 112749077, 112783692, 112786132, 112790539.
* 1,7-Dimethylxanthine => 1,7-Dimethyluric acid. 1,7-Dimethylxanthine + Oxygen + H2O <=> 1,7-Dimethyluric acid + Hydrogen peroxide (R07977, EC 1.17.3.2). Catalysed by xanthine dehydrogenase/oxidase: 112706649, 112771662.
* Theobromine => 3,7-Dimethyluric acid. Theobromine + H2O + Oxygen <=> 3,7-Dimethyluric acid + Hydrogen peroxide (R07978, EC 1.17.3.2). Catalysed by xanthine dehydrogenase/oxidase: 112706649, 112771662.
* 7-Methylxanthine => 7-Methyluric acid. 7-Methylxanthine + Oxygen + H2O <=> 7-Methyluric acid + Hydrogen peroxide (R07979, EC 1.17.3.2). Catalysed by xanthine dehydrogenase/oxidase: 112706649, 112771662.
